Organism: Streptomyces qinzhouensis. Proteins placed by automatic annotation (unreviewed entries).

Sub-pathway: pyridoxine 5'-phosphate from D-erythrose 4-phosphate
Step 3 of 5: phosphoserine transaminase (EC 2.6.1.52). Genes: serC (FQU76_13760, A0A5B8JAE9)
  O-phospho-L-serine + 2-oxoglutarate = 3-phosphooxypyruvate + L-glutamate [RHEA:14329]
  4-(phosphooxy)-L-threonine + 2-oxoglutarate = (R)-3-hydroxy-2-oxo-4-phosphooxybutanoate + L-glutamate [RHEA:16573]

Pathway: pyridoxine 5'-phosphate biosynthesis (cofactor biosynthesis) in Streptomyces qinzhouensis.
